PI-3K cascade:FGFR4

Organism: Mus musculus
Source: Reactome R-MMU-5654720

Inferred computationally, by protein orthology, from the curated human pathway; names of forms and residue numbers follow that pathway's proteins.

Parent pathway: Downstream signaling of activated FGFR4

References, PMID: 12558974, 10918587, 12089343, 15863030, 11057895

Steps in order:

(1) Binding of PIK3 regulatory alpha subunit to GRB2:GAB1
Inputs: GRB2:GAB1 + PIK3R1
Outputs: GRB2:GAB1:PIK3R1
Compartment: cytosol
Where:
  GRB2:GAB1 = complex of GAB1, GRB2-1
  GRB2:GAB1:PIK3R1 = complex of GRB2:GAB1, PIK3R1
References, PMID: 11606067
Follows, from another pathway: Binding of GRB2 to GAB1 (in GAB1 signalosome)
Next: step 5, step 2
Leads on, in another pathway, to: Activated FGFR1:p-FRS2:p-PPTN11 binds GRB2:GAB1:PI3KR1 (in PI-3K cascade:FGFR1); Activated FGFR3:p-FRS2 binds GRB2:GAB1:PIK3R1 (in PI-3K cascade:FGFR3); Activated FGFR2:p-FRS2 binds GRB2:GAB1:PIK3R1 (in PI-3K cascade:FGFR2); Activated FGFR3:p-FRS2:p-PPTN11 binds GRB2:GAB1:PI3KR1 (in PI-3K cascade:FGFR3); Activated FGFR2:p-FRS2:p-PPTN11 binds GRB2:GAB1:PI3KR1 (in PI-3K cascade:FGFR2); Activated FGFR1:p-FRS2 binds GRB2:GAB1:PIK3R1 (in PI-3K cascade:FGFR1)

(2) Activated FGFR4:p-FRS2 binds GRB2:GAB1:PIK3R1
Inputs: GRB2:GAB1:PIK3R1 [cytosol] + Activated FGFR4:p-FRS2 [plasma membrane]
Outputs: Activated FGFR4:p-FRS2:GRB2:GAB1:PIK3R1 [plasma membrane]
Where:
  Activated FGFR4:p-FRS2 = complex of phospho-Frs2(1-508) {O4'-phospho-L-tyrosine at 436, O4'-phospho-L-tyrosine at 196, O4'-phospho-L-tyrosine at 306, O4'-phospho-L-tyrosine at 349, O4'-phospho-L-tyrosine at 392, O4'-phospho-L-tyrosine at 471}, Activated FGFR4
  Activated FGFR4 = any of Activated FGFR4 homodimer, Activated FGFR4 bound to FGF19:BetaKlotho
  Activated FGFR4 homodimer = complex of 2 FGFR4-binding FGFs, HS, 2 p-5Y-FGFR4 (Fgfr4)
  FGFR4-binding FGFs = any of FGF1, FGF2(143-288) (Fgf2), FGF4, FGF6, FGF8-1, Fgf9, FGF16, FGF17-1, FGF18, Fgf15, FGF20, GalNAc-T178-FGF23(25-251)
  GalNAc-T178-FGF23(25-251): with O-(N-acetylamino)galactosyl-L-threonine at 178
  HS = heparan sulfate
  p-5Y-FGFR4 (Fgfr4): with O4'-phospho-L-tyrosine at 643, O4'-phospho-L-tyrosine at 642, O4'-phospho-L-tyrosine at 719, O4'-phospho-L-tyrosine at 754, O4'-phospho-L-tyrosine at 764
  Activated FGFR4 bound to FGF19:BetaKlotho = complex of 2 KLB, 2 Fgf15, 2 p-5Y-FGFR4 (Fgfr4)
  Activated FGFR4:p-FRS2:GRB2:GAB1:PIK3R1 = complex of GRB2:GAB1:PIK3R1, Activated FGFR4:p-FRS2
References, PMID: 11353842, 14534538, 9632781, 9182757
Follows, from another pathway: Activated FGFR4 phosphorylates FRS2 (in FRS-mediated FGFR4 signaling)
Next: step 3

(3) Activated FGFR4:p-FRS2:GRB2:GAB1:PI3KR1 binds PIK3CA
Inputs: Pik3ca [cytosol] + Activated FGFR4:p-FRS2:GRB2:GAB1:PIK3R1 [plasma membrane]
Outputs: Activated FGFR4:p-FRS2:GRB2:GAB1:PI3K [plasma membrane]
Where:
  Activated FGFR4:p-FRS2:GRB2:GAB1:PI3K = complex of Pik3ca, Activated FGFR4:p-FRS2:GRB2:GAB1:PIK3R1
References, PMID: 11353842, 11606067, 21827948, 10648629, 15863030, 19805105
Next: step 4
Leads on, in another pathway, to: PI3K phosphorylates PIP2 to PIP3 (in PI3K/AKT Signaling)

(4) FGFR4-associated PI3K phosphorylates PIP2 to PIP3
Inputs: ATP [cytosol] + PIP2 [plasma membrane]
Outputs: PIP3 [plasma membrane] + ADP [cytosol]
Catalysed by: Activated FGFR4:p-FRS2:GRB2:GAB1:PI3K [plasma membrane], 1-phosphatidylinositol-4,5-bisphosphate 3-kinase activity (EC 2.7.1.153)
Where:
  PIP2 = 1-phosphatidyl-1D-myo-inositol 4,5-bisphosphate(5-)
  PIP3 = 1-phosphatidyl-1D-myo-inositol 3,4,5-trisphosphate(7-)
References, PMID: 11353842

(5) Activated FGFR4:p-FRS2:p-PPTN11 binds GRB2:GAB1:PI3KR1
Inputs: GRB2:GAB1:PIK3R1 [cytosol] + Activated FGFR4:p-FRS2:p-PTPN11 [plasma membrane]
Outputs: Activated FGFR4:p-FRS2:p-PTPN11:GRB2:GAB1:PIK3R1 [plasma membrane]
Where:
  Activated FGFR4:p-FRS2:p-PTPN11 = complex of p-Y542,Y580-PTPN11 (Ptpn11), Activated FGFR4:p-FRS2
  p-Y542,Y580-PTPN11 (Ptpn11): with O4'-phospho-L-tyrosine at 542, O4'-phospho-L-tyrosine at 580
  Activated FGFR4:p-FRS2:p-PTPN11:GRB2:GAB1:PIK3R1 = complex of GRB2:GAB1:PIK3R1, Activated FGFR4:p-FRS2:p-PTPN11
References, PMID: 11353842, 9632781, 9045692, 9299490
Follows, from another pathway: Activated FGFR4 phosphorylates PPTN11 (in FRS-mediated FGFR4 signaling)
Next: step 6

(6) Activated FGFR4:p-FRS2:p-PPTN11:GRB2:GAB1:PIK3R1binds PIK3CA
Inputs: Pik3ca [cytosol] + Activated FGFR4:p-FRS2:p-PTPN11:GRB2:GAB1:PIK3R1 [plasma membrane]
Outputs: Activated FGFR4:p-FRS2:p-PTPN11:GRB2:GAB1:PI3K [plasma membrane]
Where:
  Activated FGFR4:p-FRS2:p-PTPN11:GRB2:GAB1:PI3K = complex of Pik3ca, Activated FGFR4:p-FRS2:p-PTPN11:GRB2:GAB1:PIK3R1
References, PMID: 11353842, 11606067, 21827948, 10648629, 15863030, 19805105
Next: step 7
Leads on, in another pathway, to: PI3K phosphorylates PIP2 to PIP3 (in PI3K/AKT Signaling)

(7) FGFR4- and PTPN11-associated PI3K phosphorylates PIP2 to PIP3
Inputs: ATP [cytosol] + PIP2 [plasma membrane]
Outputs: PIP3 [plasma membrane] + ADP [cytosol]
Catalysed by: Activated FGFR4:p-FRS2:p-PTPN11:GRB2:GAB1:PI3K [plasma membrane], 1-phosphatidylinositol-4,5-bisphosphate 3-kinase activity (EC 2.7.1.153)
References, PMID: 11353842, 15863030

Participating genes (20): Fgf1, Fgf15, Fgf16, Fgf17, Fgf18, Fgf2, Fgf20, Fgf23, Fgf4, Fgf6, Fgf8, Fgf9, Fgfr4, Frs2, Gab1, Grb2, Klb, Pik3ca, Pik3r1, Ptpn11